Pathway: Mismatch repair - Candidatus Nitricoxidivorans perseverans
KEGG pathway npv03430
Organism: Candidatus Nitricoxidivorans perseverans (Prokaryotes > Bacteria > Betaproteobacteria > Nitricoxidivorans)
Genes are placed on KEGG's reference pathway by orthology. The organism may not use every step.
Class: Genetic Information Processing > Replication and repair

## Genes
- mutS (OHM77_04170): DNA mismatch repair protein MutS [K03555]
- mutL (OHM77_05805): DNA mismatch repair endonuclease MutL [K03572]
- OHM77_07520: UvrD-helicase domain-containing protein [K03657; EC 5.6.2.4]
- xseA (OHM77_05065): exodeoxyribonuclease VII large subunit [K03601; EC 3.1.11.6]
- xseB (OHM77_12735): exodeoxyribonuclease VII small subunit [K03602; EC 3.1.11.6]
- recJ (OHM77_04610): single-stranded-DNA-specific exonuclease RecJ [K07462; EC 3.1.-.-]
- OHM77_00750: single-stranded DNA-binding protein [K03111]
- ssb (OHM77_11910): single-stranded DNA-binding protein [K03111]
- dnaE (OHM77_07495): DNA polymerase III subunit alpha [K02337; EC 2.7.7.7]
- dnaN (OHM77_09215): DNA polymerase III subunit beta [K02338; EC 2.7.7.7]
- dnaX (OHM77_01450): DNA polymerase III subunit gamma/tau [K02343; EC 2.7.7.7]
- holA (OHM77_07580): DNA polymerase III subunit delta [K02340; EC 2.7.7.7]
- holB (OHM77_03195): DNA polymerase III subunit delta' [K02341; EC 2.7.7.7]
- OHM77_01710: exonuclease domain-containing protein [K02342; EC 2.7.7.7]
- dnaQ (OHM77_03030): DNA polymerase III subunit epsilon [K02342; EC 2.7.7.7]
- OHM77_12610: DNA polymerase III subunit chi [K02339; EC 2.7.7.7]
- ligA (OHM77_01775): NAD-dependent DNA ligase LigA [K01972; EC 6.5.1.2]
- OHM77_06420: DNA adenine methylase [K06223; EC 2.1.1.72]
